Pathway: Galactose metabolism - Tomitella fengzijianii
KEGG pathway toy00052
Organism: Tomitella fengzijianii (Prokaryotes > Bacteria > Actinomycetota > Tomitella)
Projected from a reference pathway through KEGG orthologs, so not all of it need apply to this organism.
Class: Metabolism > Carbohydrate metabolism

Galactose degradation, Leloir pathway, galactose => alpha-D-glucose-1P (module M00632, complete in this genome):
1. D-Galactose <=> alpha-D-Galactose (R10619, EC 5.1.3.3). Catalysed by aldose 1-epimerase: FO059_16260.
2. alpha-D-Galactose => alpha-D-Galactose 1-phosphate. ATP + alpha-D-Galactose <=> ADP + alpha-D-Galactose 1-phosphate (R01092, EC 2.7.1.6). Catalysed by galactokinase: FO059_10535.
3. alpha-D-Galactose 1-phosphate + UDP-glucose <=> UDP-alpha-D-galactose + D-Glucose 1-phosphate. UDP-glucose + alpha-D-Galactose 1-phosphate <=> D-Glucose 1-phosphate + UDP-alpha-D-galactose (R00955, EC 2.7.7.12). Catalysed by UDPglucose--hexose-1-phosphate uridylyltransferase: galT (FO059_10530).
4. UDP-alpha-D-galactose <=> UDP-glucose. UDP-glucose <=> UDP-alpha-D-galactose (R00291, EC 5.1.3.2). Catalysed by UDP-glucose 4-epimerase: FO059_02800, galE (FO059_10120), FO059_14245.

Further reactions:
UDP-alpha-D-galactose <=> UDP-alpha-D-galactofuranose (R00505, EC 5.4.99.9). Catalysed by UDP-galactopyranose mutase: glf (FO059_02135).
D-Tagatose 6-phosphate <=> D-Tagatose 1,6-bisphosphate. D-Tagatose 6-phosphate + ATP <=> D-Tagatose 1,6-bisphosphate + ADP (R03236, EC 2.7.1.11). Catalysed by ATP-dependent phosphofructokinase / diphosphate-dependent phosphofructokinase: FO059_10975.
alpha-D-Glucose <=> alpha-D-Glucose 6-phosphate. ATP + alpha-D-Glucose <=> ADP + alpha-D-Glucose 6-phosphate (R01786, EC 2.7.1.2). Catalysed by glucokinase: FO059_11900.
D-Glucose 1-phosphate <=> UDP-glucose. UTP + D-Glucose 1-phosphate <=> Diphosphate + UDP-glucose (R00289, EC 2.7.7.9). Catalysed by UTP--glucose-1-phosphate uridylyltransferase: FO059_06440.

Modules complete in this genome:
Galactose degradation, Leloir pathway, galactose => alpha-D-glucose-1P (M00632)
UDP-Gal biosynthesis, Gal => UDP-Gal (M00554)
UDP-Galf biosynthesis, UDP-Glc => UDP-Galf (M01004)
